Carbohydrate metabolism > oxidative pentose phosphate pathway > oxidative phase > glucose-6-phosphate dehydrogenase
Trochodendron aralioides, MapMan bin assignment (PLAZA 5.0)

Identifier: 3.9.1.1
Parent bin: Carbohydrate metabolism > oxidative pentose phosphate pathway > oxidative phase

Genes assigned to this bin (9):
TAR629G0551, TAR629G2794, TAR374G1518, TAR365G1035, TAR371G0525, TAR371G1230, TAR626G1918, TAR629G0403, TAR371G0550
